LPS lipid A biosynthesis in Novosphingobium barchaimii LL02

Class: Bacterial outer membrane biogenesis. Proteins placed by automatic annotation (unreviewed entries).

Member: glucosamine-1-phosphate N-acetyltransferase (EC 2.3.1.157); UDP-N-acetylglucosamine diphosphorylase (EC 2.7.7.23). Genes: glmU (V474_10960, A0A0J7Y6Y7)
  alpha-D-glucosamine 1-phosphate + acetyl-CoA = N-acetyl-alpha-D-glucosamine 1-phosphate + CoA + H(+) [RHEA:13725]
  N-acetyl-alpha-D-glucosamine 1-phosphate + UTP + H(+) = UDP-N-acetyl-alpha-D-glucosamine + diphosphate [RHEA:13509]
